Lipoprotein biosynthesis (diacylglyceryl transfer) in Bartonella melophagi K-2C

Class: Protein modification. Proteins placed by automatic annotation (unreviewed entries).

Member: phosphatidylglycerol--prolipoprotein diacylglyceryl transferase (EC 2.5.1.145). Genes: lgt (ME3_00475, J0R6T9)
  L-cysteinyl-[prolipoprotein] + a 1,2-diacyl-sn-glycero-3-phospho-(1'-sn-glycerol) = an S-1,2-diacyl-sn-glyceryl-L-cysteinyl-[prolipoprotein] + sn-glycerol 1-phosphate + H(+) [RHEA:56712]
